Organism: Glycine max
Source: MapMan bin assignment (MapMan store resource 533)

Protein complex (29):
- LOC100776754 (SNF1-related protein kinase regulatory subunit gamma-1)
- LOC100777497 (SNF1-related protein kinase regulatory subunit beta-2)
- LOC100778117 (sucrose nonfermenting 4-like protein)
- LOC100779500 (SNF1-related protein kinase regulatory subunit gamma-1-like)
- LOC100779991 (SNF1-related protein kinase catalytic subunit alpha KIN10)
- LOC100780629 (SNF1-related protein kinase regulatory subunit gamma-1)
- LOC100781819 (sucrose nonfermenting 4-like protein)
- LOC100783251 (sucrose nonfermenting 4-like protein)
- LOC100785077 (SNF1-related protein kinase regulatory subunit beta-3)
- LOC100785692 (sucrose nonfermenting 4-like protein)
- LOC100786269 (SNF1-related protein kinase regulatory subunit beta-2)
- LOC100789052 (SNF1-related protein kinase regulatory subunit beta-1)
- LOC100790062 (sucrose nonfermenting 4-like protein)
- LOC100793165 (SNF1-related protein kinase regulatory subunit beta-1)
- LOC100796687 (SNF1-related protein kinase catalytic subunit alpha KIN10)
- LOC100800376 (SNF1-related protein kinase regulatory subunit gamma-1-like)
- LOC100801399 (SNF1-related protein kinase regulatory subunit beta-2)
- LOC100804752 (SNF1-related protein kinase regulatory subunit beta-2)
- LOC100805688 (SNF1-related protein kinase regulatory subunit beta-2)
- LOC100810976 (sucrose nonfermenting 4-like protein)
- LOC100811585 (SNF1-related protein kinase regulatory subunit beta-2)
- LOC100812388 (SNF1-related protein kinase regulatory subunit gamma-1)
- LOC100814655 (sucrose nonfermenting 4-like protein)
- LOC100815681 (sucrose nonfermenting 4-like protein)
- LOC100818156 (SNF1-related protein kinase regulatory subunit gamma-1)
- LOC100819351 (SNF1-related protein kinase regulatory subunit gamma-1-like)
- LOC102661902 (SNF1-related protein kinase regulatory subunit beta-3)
- SNRK1 (SNF-1-like serine/threonine protein kinase)
- SNRK1.1 (sucrose non-fermenting-1 related protein kinase)

Protein (GRIK) of complex (4):
LOC100776013, LOC100789178, LOC100807940, LOC100816625

Protein (FLZ) of complex (40):
glyma.06g253400 glyma.18g188600 LOC100306220 LOC100306427 LOC100499825 LOC100499981 LOC100500459 LOC100500658 LOC100527013 LOC100527853 LOC100527873 LOC100775423 LOC100776509 LOC100776779 LOC100779553 LOC100788024 LOC100788456 LOC100789230 LOC100790354 LOC100793953 LOC100796944 LOC100797178 LOC100800416 LOC100801983 LOC100803140
LOC100803983 LOC100804101 LOC100806050 LOC100806674 LOC100807906 LOC100811607 LOC100812576 LOC100813156 LOC100816015 LOC100816165 LOC100816402 LOC100817221 LOC100818870 LOC102664284 LOC102670271

MapMan bin: Multi-process regulation > SnRK1-kinase regulatory system
Identifier: 27.3
Parent bin: Multi-process regulation
Child terms with annotated genes: Multi-process regulation > SnRK1-kinase regulatory system > SnRK1 protein kinase complex (29); Multi-process regulation > SnRK1-kinase regulatory system > regulatory protein kinase (GRIK) of SnRK1 complex (4); Multi-process regulation > SnRK1-kinase regulatory system > regulatory protein (FLZ) of SnRK1 complex (40)
